A KEGG organism pathway
Organism: Polymorphum gilvum (Prokaryotes > Bacteria > Alphaproteobacteria > Polymorphum)
Projected from a reference pathway through KEGG orthologs, so not all of it need apply to this organism.

[Reactions]
  1D-myo-Inositol 3-phosphate => myo-Inositol. 1D-myo-Inositol 3-phosphate + H2O <=> myo-Inositol + Orthophosphate (R01187, EC 3.1.3.25). Catalysed by myo-inositol-1(or 4)-monophosphatase: SL003B_3412, SL003B_0900, SL003B_3190.
  Inositol 1-phosphate => myo-Inositol. Inositol 1-phosphate + H2O <=> myo-Inositol + Orthophosphate (R01185, EC 3.1.3.25). Catalysed by myo-inositol-1(or 4)-monophosphatase: SL003B_3412, SL003B_0900, SL003B_3190.
  3-Oxopropanoate => Acetyl-CoA. 3-Oxopropanoate + CoA + NAD+ <=> Acetyl-CoA + CO2 + NADH + H+ (R00705, EC 1.2.1.18, 1.2.1.27). Catalysed by malonate-semialdehyde dehydrogenase (acetylating) / methylmalonate-semialdehyde dehydrogenase: SL003B_2876.
  3-Oxopropanoate => Acetyl-CoA. 3-Oxopropanoate + CoA + NADP+ <=> Acetyl-CoA + CO2 + NADPH + H+ (R00706, EC 1.2.1.18). Catalysed by malonate-semialdehyde dehydrogenase (acetylating) / methylmalonate-semialdehyde dehydrogenase: SL003B_2876.
  Glycerone phosphate => D-Glyceraldehyde 3-phosphate. D-Glyceraldehyde 3-phosphate <=> Glycerone phosphate (R01015, EC 5.3.1.1). Catalysed by triosephosphate isomerase (TIM): tpiA (SL003B_2186).
  myo-Inositol 4-phosphate => myo-Inositol. myo-Inositol 4-phosphate + H2O <=> myo-Inositol + Orthophosphate (R01186, EC 3.1.3.25). Catalysed by myo-inositol-1(or 4)-monophosphatase: SL003B_3412, SL003B_0900, SL003B_3190.

This pathway is Inositol phosphate metabolism - Polymorphum gilvum.
KEGG pathway pgv00562
Class: Metabolism > Carbohydrate metabolism
